Riboflavin metabolism - Pongo abelii (Sumatran orangutan)
KEGG pathway pon00740
Organism: Pongo abelii (Sumatran orangutan) (Eukaryotes > Animals > Mammals > Primates)
Genes are placed on KEGG's reference pathway by orthology. The organism may not use every step.
Class: Metabolism > Metabolism of cofactors and vitamins

Reactions:
  Riboflavin => FMN. ATP + Riboflavin <=> ADP + FMN (R00549, EC 2.7.1.26). Catalysed by riboflavin kinase: RFK (100452608), 129050459.
  FMN => FAD. ATP + FMN <=> Diphosphate + FAD (R00161, EC 2.7.7.2). Catalysed by FAD synthetase: FLAD1 (100453995).
  FMN => Riboflavin. FMN + H2O <=> Riboflavin + Orthophosphate (R00548, EC 3.1.3.2). Catalysed by tartrate-resistant acid phosphatase type 5: ACP5 (100458870); low molecular weight phosphotyrosine protein phosphatase: ACP1 (100171673); lysosomal acid phosphatase: ACP2 (100174154).
  Riboflavin => Reduced riboflavin. Reduced riboflavin + NADP+ <=> Riboflavin + NADPH + H+ (R05707, EC 1.5.1.30). Catalysed by biliverdin reductase / flavin reductase: BLVRB (100446184).
  FAD => FMN. FAD + H2O <=> AMP + FMN (R00160, EC 3.6.1.9). Catalysed by ectonucleotide pyrophosphatase/phosphodiesterase family member 1/3: ENPP3 (100173734), ENPP1 (100434892).
  FAD => FADH2. FAD + NADPH + H+ <=> FADH2 + NADP+ (R09520, EC 1.5.1.30). Catalysed by biliverdin reductase / flavin reductase: BLVRB.
